# RNA biosynthesis > RNA polymerase II-dependent transcription > transcription co-activation > TAF module shared with SAGA/TFIId complexes > component TAF6

Organism: Aquilegia oxysepala
Source: MapMan bin assignment (PLAZA 5.0)

Genes assigned to this bin (1):
- Aqoxy1G04095

Identifier: 15.3.4.1.2
Parent bin: RNA biosynthesis > RNA polymerase II-dependent transcription > transcription co-activation > TAF module shared with SAGA/TFIId complexes
